MAFG: predicted functional interactions
Reactome functional interaction network. Organism: Homo sapiens.

MAFG has a predicted functional interaction (classifier score) with BACH1 (0.93), DDIT3 (0.89), HOXD12 (0.91), MAF (0.92), NFE2L1 (0.91), NFE2L3 (0.91), ZBTB24 (0.91), ZBTB34 (0.91).